Organism: Enemella dayhoffiae. Proteins placed by automatic annotation (unreviewed entries).

Other members. Genes: efp (CGZ93_04060, A0A255HD70)

Pathway: polypeptide chain elongation (protein biosynthesis) in Enemella dayhoffiae.
